One subsystem of EMBL GEMs Bellilinea caldifistulae GOMI 1, a genome-scale metabolic model of Bellilinea caldifistulae GOMI 1: 6 reactions and 3 genes.
The model file names no subsystems; reactions are grouped by the subsystem or pathway that their identifiers have in BiGG, VMH, KEGG or MetaCyc, so a group may be only a fragment of its pathway.

- L-Lysine + O2 → CO2 + H+ + H2O + 5-Aminopentanamide in the cytosol. Lysine oxygenase (EC 1.13.12.2), encoded by WP_061916678.1.
- H2O + 5-Aminopentanamide → 5-Aminopentanoate + Ammonia in the cytosol. APENTAMAH (EC 3.5.1.30), no gene assigned.
- 2-Oxoglutarate + 5-Aminopentanoate ⇌ L-Glutamate + 5-Oxopentanoate in the cytosol. 5-aminopentanoate:2-oxoglutarate aminotransferase (EC 2.6.1.48), no gene assigned.
- H2O + NAD+ + 5-Oxopentanoate → 2 H+ + NADH + Glutarate in the cytosol. Glutarate-semialdehyde:NAD+ oxidoreductase (EC 1.2.1.20), encoded by WP_061919749.1.
- ATP + CoA + Glutarate → ADP + Phosphate + Glutaryl-CoA in the cytosol. Glutaryl-CoA synthetase (EC 6.2.1.6), encoded by WP_061917663.1.
- FAD + H+ + Glutaryl-CoA → Crotonoyl-CoA + CO2 + FADH2 in the cytosol. Glutaryl-CoA dehydrogenase (citosol) (EC 1.3.99.7), no gene assigned.

Subsystem: Lysine metabolism